# O-Antigen repeat unit biosynthesis - Microbacterium binotii
KEGG pathway mbin00542
Organism: Microbacterium binotii (Prokaryotes > Bacteria > Actinomycetota > Microbacterium)
Projected from a reference pathway through KEGG orthologs, so not all of it need apply to this organism.
Only part of this genome's gene assignments is listed here.
Class: Metabolism > Glycan biosynthesis and metabolism

O-antigen is a repetitive glycan polymer synthesized as the most variable part in the lipopolysaccharide (LPS) biosynthesis (map00541). Structural diversity of O-antigen repeat units results from genetic diversity as summarized here for completely sequenced Escherichia coli genomes, many of which are for pathogenic strains.

Genes:
LXM64_11495: undecaprenyl/decaprenyl-phosphate alpha-N-acetylglucosaminyl 1-phosphate transferase [K02851; EC 2.7.8.33, 2.7.8.35]
